LPS lipid A biosynthesis in Gaiella occulta

Class: Bacterial outer membrane biogenesis. Proteins placed by automatic annotation (unreviewed entries).

Member: glucosamine-1-phosphate N-acetyltransferase (EC 2.3.1.157); UDP-N-acetylglucosamine diphosphorylase (EC 2.7.7.23). Genes: glmU (Gocc_2486, A0A7M2YUV4)
  alpha-D-glucosamine 1-phosphate + acetyl-CoA = N-acetyl-alpha-D-glucosamine 1-phosphate + CoA + H(+) [RHEA:13725]
  N-acetyl-alpha-D-glucosamine 1-phosphate + UTP + H(+) = UDP-N-acetyl-alpha-D-glucosamine + diphosphate [RHEA:13509]
